Acetoin degradation in Cellulomonas marina

Class: Ketone degradation. Proteins placed by automatic annotation (unreviewed entries).

Other members. Genes: SAMN05421867_10568 (A0A1I0XJE8)
